Organism: Solanum lycopersicum
Source: MapMan bin assignment (MapMan store resource 539)

Genes assigned to this bin (5):
Solyc07g049600, LOC101257507, LOC101250477, LOC101262133, LOC101257576

MapMan bin: Cytoskeleton organisation > microfilament network > actin polymerisation > fimbrin actin-crosslinking factor
Identifier: 20.2.2.4
Parent bin: Cytoskeleton organisation > microfilament network > actin polymerisation
